EMBL GEMs Caldicellulosiruptor bescii DSM 6725: Nucleotide Salvage Pathway
Organism: Caldicellulosiruptor bescii DSM 6725
72 reactions and 29 genes.
The model file names no subsystems; reactions are grouped by the subsystem or pathway that their identifiers have in BiGG, VMH, KEGG or MetaCyc, so a group may be only a fragment of its pathway.

reaction | equation | compartment | EC | gene rule | PMID
ADK1: Adenylate kinase | AMP + ATP ⇌ 2 ADP | cytosol | 2.7.4.3 | ATHE_RS08675 | -
ADK3: Adentylate kinase (GTP) | AMP + GTP ⇌ ADP + GDP | cytosol | 2.7.4.4 | ATHE_RS08675 | -
ADNK1: Adenosine kinase | Adenosine + ATP → ADP + AMP + H+ | cytosol | 2.7.1.74 | ATHE_RS08675 | -
ATPHs: ATP amine hydrolysis (spontaneous) | ATP + H+ + H2O → ITP + Ammonium | cytosol | 3.5.4.18 | none (spontaneous) | -
ADK4: Adentylate kinase (ITP) | AMP + ITP ⇌ ADP + IDP | cytosol | - | ATHE_RS08675 | -
NTP10: Nucleoside-triphosphatase (ITP) | H2O + ITP → H+ + IDP + Phosphate | cytosol | 3.6.1.5 | rsgA | -
NTPP9: Nucleoside triphosphate pyrophosphorylase (itp) | H2O + ITP → H+ + IMP + Diphosphate | cytosol | 3.6.1.8 | mazG | -
CMPN: CMP nucleosidase | CMP + H2O → Cytosine + Alpha-D-Ribose 5-phosphate | cytosol | 3.2.2.10 | - | -
CSND: Cytosine deaminase | Cytosine + H+ + H2O → Ammonium + Uracil | cytosol | 3.5.4.1 | ATHE_RS12060 | -
DURADx: Dihydrouracil dehydrogenase (NAD) | 5,6-dihydrouracil + NAD+ ⇌ H+ + NADH + Uracil | cytosol | 1.3.1.1 | - | -
DURIPP: Deoxyuridine phosphorylase | Deoxyuridine + Phosphate ⇌ 2-Deoxy-D-ribose 1-phosphate + Uracil | cytosol | 2.4.2.4 | ATHE_RS08910 or ATHE_RS08925 | -
PUNP2: Purine-nucleoside phosphorylase (Deoxyadenosine) | Deoxyadenosine + Phosphate ⇌ 2-Deoxy-D-ribose 1-phosphate + Adenine | cytosol | 2.4.2.1 | ATHE_RS08910 | -
PUNP4: Purine-nucleoside phosphorylase (Deoxyguanosine) | Deoxyguanosine + Phosphate ⇌ 2-Deoxy-D-ribose 1-phosphate + Guanine | cytosol | 2.4.2.4 | ATHE_RS08910 | -
PUNP6: Purine-nucleoside phosphorylase (Deoxyinosine) | Deoxyinosine + Phosphate ⇌ 2-Deoxy-D-ribose 1-phosphate + Hypoxanthine | cytosol | 2.4.2.4 | ATHE_RS08910 | -
TMDPP: Thymidine phosphorylase | Phosphate + Thymidine ⇌ 2-Deoxy-D-ribose 1-phosphate + Thymine | cytosol | 2.4.2.4 | ATHE_RS08925 | -
HXPRT: Hypoxanthine phosphoribosyltransferase (Hypoxanthine) | Hypoxanthine + 5-Phospho-alpha-D-ribose 1-diphosphate → IMP + Diphosphate | cytosol | 2.4.2.8 | hpt | -
PUNP5: Purine-nucleoside phosphorylase (Inosine) | Inosine + Phosphate ⇌ Hypoxanthine + Alpha-D-Ribose 1-phosphate | cytosol | 2.4.2.15 | ATHE_RS08910 | -
PUNP1: Purine-nucleoside phosphorylase (Adenosine) | Adenosine + Phosphate ⇌ Adenine + Alpha-D-Ribose 1-phosphate | cytosol | 2.4.2.1 | ATHE_RS08910 | -
ADPT: Adenine phosphoribosyltransferase | Adenine + 5-Phospho-alpha-D-ribose 1-diphosphate → AMP + Diphosphate | cytosol | 2.4.2.8 | ATHE_RS09795 or purR | -
PUNP3: Purine-nucleoside phosphorylase (Guanosine) | Guanosine + Phosphate ⇌ Guanine + Alpha-D-Ribose 1-phosphate | cytosol | 2.4.2.15 | ATHE_RS08910 | -
GUAPRT: Guanine phosphoribosyltransferase | Guanine + 5-Phospho-alpha-D-ribose 1-diphosphate → GMP + Diphosphate | cytosol | 2.4.2.8 | ATHE_RS09795 or hpt or purR | -
GK1: Guanylate kinase (GMP:ATP) | ATP + GMP ⇌ ADP + GDP | cytosol | 2.7.4.8 | gmk | -
PUNP7: Purine-nucleoside phosphorylase (Xanthosine) | Phosphate + Xanthosine ⇌ Alpha-D-Ribose 1-phosphate + Xanthine | cytosol | 2.4.2.1 | ATHE_RS08910 | -
PYNP2r: Pyrimidine-nucleoside phosphorylase (uracil) | Phosphate + Uridine ⇌ Alpha-D-Ribose 1-phosphate + Uracil | cytosol | 2.4.2.3 | ATHE_RS08925 | -
UPPRT: Uracil phosphoribosyltransferase | 5-Phospho-alpha-D-ribose 1-diphosphate + Uracil → Diphosphate + UMP | cytosol | 2.4.2.9 | upp or pyrR | -
UMPK: UMP kinase | ATP + UMP ⇌ ADP + UDP | cytosol | 2.7.4.4 | cmk or pyrH | -
CYTD: Cytidine deaminase | Cytidine + H+ + H2O → Ammonium + Uridine | cytosol | 3.5.4.5 | ATHE_RS08935 | -
URIK1: Uridine kinase  ATPUridine | ATP + Uridine → ADP + H+ + UMP | cytosol | 2.7.1.48 | ATHE_RS02625 | -
URIK2: Uridine kinase (GTP:Uridine) | GTP + Uridine → GDP + H+ + UMP | cytosol | 2.7.1.48 | ATHE_RS02625 | -
CYTDK2: Cytidine kinase (GTP) | Cytidine + GTP → CMP + GDP + H+ | cytosol | 2.7.1.48 | ATHE_RS02625 | -
CYTK1: Cytidylate kinase (CMP) | ATP + CMP ⇌ ADP + CDP | cytosol | 2.7.4.25 | cmk | -
RNDR3: Ribonucleoside-diphosphate reductase (CDP) | CDP + Reduced thioredoxin → DCDP + H2O + Oxidized thioredoxin | cytosol | 1.17.4.1 | trxA | -
CYTK2: Cytidylate kinase (dCMP) | ATP + DCMP ⇌ ADP + DCDP | cytosol | 2.7.4.25 | cmk | -
DCYTD: Deoxycytidine deaminase | Deoxycytidine + H+ + H2O → Deoxyuridine + Ammonium | cytosol | 3.5.4.5 | ATHE_RS08935 | -
DGUNC: Diguanylate cyclase | 2 GTP → 2 Diphosphate + Cyclic diguanosine monophosphate | cytosol | - | ATHE_RS02620 or ATHE_RS07535 or ATHE_RS08800 or ATHE_RS13840 | -
GSNK: Guanosine kinase | ATP + Guanosine → ADP + GMP + H+ | cytosol | 2.7.1.73 | - | -
GTPHs: GTP amine hydrolysis (spontaneous) | GTP + H+ + H2O → Ammonium + XTP | cytosol | - | none (spontaneous) | -
NTPP11: Nucleoside triphosphate pyrophosphorylase (xtp) | H2O + XTP → H+ + Diphosphate + Xanthosine 5'-phosphate | cytosol | 3.6.1.66 | ATHE_RS04195 | -
INSK: Insosine kinase | ATP + Inosine → ADP + H+ + IMP | cytosol | 2.7.1.73 | - | -
LDGUNPD: Linear diguanylate phosphodiesterase | H2O + 5-Phosphoguanylyl(3->5)guanosine → 2 GMP + H+ | cytosol | - | - | -
NDPK2: Nucleoside-diphosphate kinase (ATP:UDP) | ATP + UDP ⇌ ADP + UTP | cytosol | 2.7.4.6 | - | -
NTPP8: Nucleoside triphosphate pyrophosphorylase (utp) | H2O + UTP → H+ + Diphosphate + UMP | cytosol | 3.6.1.8 | mazG | -
RNTR4: Ribonucleoside triphosphate reductase  UTP | Reduced thioredoxin + UTP → DUTP + H2O + Oxidized thioredoxin | cytosol | 1.17.4.2 | ATHE_RS02715 | -
DUTPDP: DUTP diphosphatase | DUTP + H2O → DUMP + H+ + Diphosphate | cytosol | 3.6.1.23 | dut | -
TMDS: Thymidylate synthase | DUMP + 5,10-Methylenetetrahydrofolate → 7,8-Dihydrofolate + DTMP | cytosol | 2.1.1.45 | thyX | -
DTMPK: DTMP kinase | ATP + DTMP ⇌ ADP + DTDP | cytosol | 2.7.4.9 | tmk | -
NDPK4: Nucleoside-diphosphate kinase (ATP:dTDP) | ATP + DTDP ⇌ ADP + DTTP | cytosol | 2.7.4.6 | - | -
NTPP7: Nucleoside triphosphate pyrophosphorylase (dttp) | DTTP + H2O → DTMP + H+ + Diphosphate | cytosol | 3.6.1.19 | mazG | -
URIDK2r: Uridylate kinase (dUMP) | ATP + DUMP ⇌ ADP + DUDP | cytosol | 2.7.4.9 | tmk or cmk or pyrH | -
NDPK6: Nucleoside-diphosphate kinase (ATP:dUDP) | ATP + DUDP ⇌ ADP + DUTP | cytosol | 2.7.4.6 | - | -
NNATr: Nicotinate-nucleotide adenylyltransferase | ATP + H+ + Nicotinate D-ribonucleotide ⇌ Deamino-NAD+ + Diphosphate | cytosol | 2.7.7.18 | nadD | -
NTP3: Nucleoside-triphosphatase (GTP) | GTP + H2O → GDP + H+ + Phosphate | cytosol | 3.6.5.6 | rsgA | -
NTP5: Nucleoside-triphosphatase (CTP) | CTP + H2O → CDP + H+ + Phosphate | cytosol | 3.6.1.5 | rsgA | -
NTPP2: Nucleoside triphosphate pyrophosphorylase (gtp) | GTP + H2O → GMP + H+ + Diphosphate | cytosol | 3.6.1.8 | mazG | -
NTPP4: Nucleoside triphosphate pyrophosphorylase (ctp) | CTP + H2O → CMP + H+ + Diphosphate | cytosol | 3.6.1.8 | mazG | -
NTPP6: Nucleoside triphosphate pyrophosphorylase (atp) | ATP + H2O → AMP + H+ + Diphosphate | cytosol | 3.6.1.8 | mazG | -
RNDR1: Ribonucleoside-diphosphate reductase (ADP) | ADP + Reduced thioredoxin → DADP + H2O + Oxidized thioredoxin | cytosol | 1.17.4.1 | trxA | -
DADK: Deoxyadenylate kinase | ATP + DAMP ⇌ ADP + DADP | cytosol | 2.7.4.3 | ATHE_RS08675 or ATHE_RS08590 | -
RNDR2: Ribonucleoside-diphosphate reductase (GDP) | GDP + Reduced thioredoxin → DGDP + H2O + Oxidized thioredoxin | cytosol | 1.17.4.1 | trxA | -
DGK1: Deoxyguanylate kinase (dGMP:ATP) | ATP + DGMP ⇌ ADP + DGDP | cytosol | 2.7.4.8 | gmk | -
RNDR4: Ribonucleoside-diphosphate reductase (UDP) | Reduced thioredoxin + UDP → DUDP + H2O + Oxidized thioredoxin | cytosol | 1.17.4.1 | trxA | -
RNTR1: Ribonucleoside triphosphate reductase  ATP | ATP + Reduced thioredoxin → DATP + H2O + Oxidized thioredoxin | cytosol | 1.17.4.2 | ATHE_RS02715 | -
DATPHs: DATP amine hydrolysis (spontaneous) | DATP + H+ + H2O → DITP + Ammonium | cytosol | - | none (spontaneous) | -
NTPP10: Nucleoside triphosphate pyrophosphorylase (ditp) | DITP + H2O → DIMP + H+ + Diphosphate | cytosol | 3.6.1.66 | mazG or ATHE_RS04195 | -
NTD12: 5'-nucleotidase (dIMP) | DIMP + H2O → Deoxyinosine + Phosphate | cytosol | - | - | -
NTPP5: Nucleoside triphosphate pyrophosphorylase (datp) | DATP + H2O → DAMP + H+ + Diphosphate | cytosol | 3.6.1.19 | mazG | -
RNTR2: Ribonucleoside triphosphate reductase  GTP | GTP + Reduced thioredoxin → DGTP + H2O + Oxidized thioredoxin | cytosol | 1.17.4.2 | ATHE_RS02715 | -
NTPP1: Nucleoside triphosphate pyrophosphorylase (dgtp) | DGTP + H2O → DGMP + H+ + Diphosphate | cytosol | 3.6.1.19 | mazG | -
NTD8: 5'-nucleotidase (dGMP) | DGMP + H2O → Deoxyguanosine + Phosphate | cytosol | 3.1.3.89 | - | -
NTPTP1: Nucleoside triphosphate tripolyhydrolase | DGTP + H2O → Deoxyguanosine + Inorganic triphosphate | cytosol | 3.1.5.1 | ATHE_RS03540 | -
RNTR3: Ribonucleoside triphosphate reductase  CTP | CTP + Reduced thioredoxin → DCTP + H2O + Oxidized thioredoxin | cytosol | 1.17.4.2 | ATHE_RS02715 | -
NTPP3: Nucleoside triphosphate pyrophosphorylase (dctp) | DCTP + H2O → DCMP + H+ + Diphosphate | cytosol | 3.6.1.65 | mazG | -

Genes: ATHE_RS08675, ATHE_RS09795, purR, ATHE_RS12060, ATHE_RS08935, ATHE_RS02625, cmk, ATHE_RS08590, gmk, ATHE_RS02620, ATHE_RS07535, ATHE_RS08800, ATHE_RS13840, tmk, ATHE_RS08910, ATHE_RS08925, dut, hpt, nadD, rsgA, mazG, ATHE_RS04195, ATHE_RS03540, trxA, ATHE_RS02715, thyX, pyrH, upp, pyrR